L-threonine biosynthesis in Candidatus Nanopelagicus limnae

Class: Amino-acid biosynthesis. Proteins placed by automatic annotation (unreviewed entries).

Sub-pathway: L-threonine from L-aspartate
Step 1 of 5: aspartate kinase (EC 2.7.2.4). Genes: B1s21122_06035 (A0A249JZB9)
  L-aspartate + ATP = 4-phospho-L-aspartate + ADP [RHEA:23776]
Step 2 of 5: aspartate-semialdehyde dehydrogenase (EC 1.2.1.11). Genes: asd (B1s21122_06030, A0A249JZB2)
  L-aspartate 4-semialdehyde + phosphate + NADP(+) = 4-phospho-L-aspartate + NADPH + H(+) [RHEA:24284]
Step 3 of 5: homoserine dehydrogenase (EC 1.1.1.3). Genes: B1s21122_05125 (A0A249JYU4)
  L-homoserine + NAD(+) = L-aspartate 4-semialdehyde + NADH + H(+) [RHEA:15757]
  L-homoserine + NADP(+) = L-aspartate 4-semialdehyde + NADPH + H(+) [RHEA:15761]
Step 4 of 5: homoserine kinase (EC 2.7.1.39). Genes: thrB (B1s21122_05115, A0A249JYU7)
  L-homoserine + ATP = O-phospho-L-homoserine + ADP + H(+) [RHEA:13985]
Step 5 of 5: threonine synthase (EC 4.2.3.1). Genes: B1s21122_05120 (A0A249JYX4)
  O-phospho-L-homoserine + H2O = L-threonine + phosphate [RHEA:10840]
